Pathway: Chloroalkane and chloroalkene degradation - Catenibacterium mitsuokai
KEGG pathway cmit00625
Organism: Catenibacterium mitsuokai (Prokaryotes > Bacteria > other Bacillota > Catenibacterium)
The steps and any description are KEGG's general ones. This genome's genes are matched to them by orthology.
Class: Metabolism > Xenobiotics biodegradation and metabolism

## Reactions
* Chloroacetaldehyde => Chloroacetic acid. Chloroacetaldehyde + NAD+ + H2O <=> Chloroacetic acid + NADH + H+ (R05286, EC 1.2.1.3). Catalysed by aldehyde dehydrogenase (NAD+): NQ499_13220.
* Chloroacetic acid => Glycolate. Chloroacetic acid + H2O <=> Glycolate + Hydrochloric acid (R05287, EC 3.8.1.2). Catalysed by 2-haloacid dehalogenase: NQ499_08760.
* trans-3-Chloro-2-propene-1-ol => trans-3-Chloroallyl aldehyde. trans-3-Chloro-2-propene-1-ol + NAD+ <=> trans-3-Chloroallyl aldehyde + NADH + H+ (R05233, EC 1.1.1.1). Catalysed by acetaldehyde dehydrogenase / alcohol dehydrogenase: adhE (NQ499_02950).
* trans-3-Chloroallyl aldehyde => trans-3-Chloroacrylic acid. trans-3-Chloroallyl aldehyde + H2O <=> trans-3-Chloroacrylic acid + 2 H+ (R05237, EC 1.2.1.3). Catalysed by aldehyde dehydrogenase (NAD+): NQ499_13220.
* cis-3-Chloro-2-propene-1-ol => cis-3-Chloroallyl aldehyde. cis-3-Chloro-2-propene-1-ol + NAD+ <=> cis-3-Chloroallyl aldehyde + NADH + H+ (R05234, EC 1.1.1.1). Catalysed by acetaldehyde dehydrogenase / alcohol dehydrogenase: adhE.
* cis-3-Chloroallyl aldehyde => cis-3-Chloroacrylic acid. cis-3-Chloroallyl aldehyde + H2O <=> cis-3-Chloroacrylic acid + 2 H+ (R05238, EC 1.2.1.3). Catalysed by aldehyde dehydrogenase (NAD+): NQ499_13220.
